Organism: Helicobacter macacae MIT 99-5501. Proteins placed by automatic annotation (unreviewed entries).

Sub-pathway: UDP-N-acetyl-alpha-D-glucosamine from N-acetyl-alpha-D-glucosamine 1-phosphate
Step 1 of 1: UDP-N-acetylglucosamine diphosphorylase (EC 2.7.7.23); glucosamine-1-phosphate N-acetyltransferase (EC 2.3.1.157). Genes: glmU (HMPREF2086_01636, V8C6Y9)
  N-acetyl-alpha-D-glucosamine 1-phosphate + UTP + H(+) = UDP-N-acetyl-alpha-D-glucosamine + diphosphate [RHEA:13509]
  alpha-D-glucosamine 1-phosphate + acetyl-CoA = N-acetyl-alpha-D-glucosamine 1-phosphate + CoA + H(+) [RHEA:13725]

Pathway: UDP-N-acetyl-alpha-D-glucosamine biosynthesis (nucleotide-sugar biosynthesis) in Helicobacter macacae MIT 99-5501.
